Clusters of the STRING functional association network
Organism: Xenopus tropicalis
Each line gives the genes, then the name.

cirbp, hnrnpa2b1, hnrnpa1, znf207, pick1, elavl1, rbmx, elavl4, SYNCRIP, hnrnph1, tardbp, u2af1, srpk2, ptbp1, srpk1, srsf9, nans, srsf6, ptbp3, tra2a, tra2b, HNRNPUL1, srsf2, srsf3, srsf7, hnrnpll, ewsr1, tia1, ilf3, hnrnpl, fus, hnrnpdl, hnrnpd, krt5.1, rbfox3, hnrnpu, hnrnph3, ENSXETP00000032102, celf1, u2af2, dhx9, srsf12, srsf10, LOC100144966, hnrnpa0, hnrnpab, matr3, srsf1, srsf5, hnrnpc, HNRNPM, hnrnpk, RALY, srpk3, ENSXETP00000050479, hnrnpa3, khdrbs1, srsf4, ralyl -> RNA recognition motif, and Positive regulation of RNA export from nucleus
gabbr2, LOC100496053, ERAP1, gpr156, itk, lgals2, RGS6, hormad1-2, LOC100487393, gprc5b, GPR18, hmgb1, sh3bp5l, GPR158 -> Mixed, incl. Aminergic neurotransmitter loading into synaptic vesicle, and G protein-coupled GABA receptor activity
LOC100496053, ERAP1, itk, hormad1-2, LOC100487393, hmgb1, sh3bp5l -> Mixed, incl. Aminergic neurotransmitter loading into synaptic vesicle, and Pyroptosis
cirbp, hnrnpa2b1, hnrnpa1, znf207, pick1, elavl1, rbmx, SYNCRIP, hnrnph1, tardbp, u2af1, srpk2, ptbp1, srpk1, srsf9, nans, srsf6, ptbp3, tra2a, tra2b, HNRNPUL1, srsf2, srsf3, srsf7, hnrnpll, ewsr1, ilf3, hnrnpl, fus, hnrnpdl, hnrnpd, krt5.1, hnrnpu, hnrnph3, celf1, u2af2, dhx9, srsf12, srsf10, LOC100144966, matr3, srsf1, srsf5, hnrnpc, HNRNPM, hnrnpk, RALY, srpk3, ENSXETP00000050479, hnrnpa3, khdrbs1, srsf4, ralyl -> RNA recognition motif, and Positive regulation of RNA export from nucleus
gabbr2, gpr156, RGS6, GPR18, GPR158 -> G protein-coupled GABA receptor activity, and CD8-positive, alpha-beta T cell differentiation
cirbp, hnrnpa2b1, hnrnpa1, pick1, elavl1, rbmx, SYNCRIP, hnrnph1, tardbp, ptbp1, ptbp3, HNRNPUL1, hnrnpll, ewsr1, ilf3, hnrnpl, fus, hnrnpdl, hnrnpd, hnrnpu, hnrnph3, celf1, dhx9, matr3, hnrnpc, HNRNPM, hnrnpk, RALY, hnrnpa3, khdrbs1, ralyl -> RNA recognition motif
khdrbs2, scn3b-2, ccdc43, lysmd1, lysmd3, rep15, scnn1d, trim36, tll2, foxd4l1.2-2, nr3c1, fabp3, trpm4, ASIC5, B3GNT8, tm4sf18, LYSMD4, SYT14, mroh1, CPNE7, grik5-like.1-2, nipal3, C4h1orf87, ZBTB40, fzd5-2, grik5-like.1, pcdh18, sh3glb2-2, scnn1b, scnn1g, sorbs3, NR3C2, hsd11b2, ENSXETP00000046219, serpina3, VWC2L, serpina1, FAM174B, lysmd2, shisa9 -> Mixed, incl. Ligand-gated sodium channel activity, and Lysin motif
khdrbs2, scn3b-2, lysmd1, lysmd3, rep15, trim36, tll2, trpm4, B3GNT8, LYSMD4, SYT14, mroh1, CPNE7, grik5-like.1-2, nipal3, C4h1orf87, ZBTB40, grik5-like.1, pcdh18, sorbs3, ENSXETP00000046219, VWC2L, FAM174B, lysmd2, shisa9 -> Mixed, incl. Lysin motif, and Ionotropic glutamate receptor
khdrbs2, scn3b-2, rep15, trim36, tll2, trpm4, SYT14, mroh1, CPNE7, grik5-like.1-2, nipal3, C4h1orf87, ZBTB40, grik5-like.1, sorbs3, ENSXETP00000046219, VWC2L, shisa9 -> Mixed, incl. Ionotropic glutamate receptor, and AMPA glutamate receptor complex
rep15, tll2, mroh1, CPNE7, grik5-like.1-2, grik5-like.1, ENSXETP00000046219, VWC2L -> Mixed, incl. Ionotropic glutamate receptor, and Negative regulators of DDX58/IFIH1 signaling
cirbp, hnrnpa2b1, hnrnpa1, pick1, elavl1, rbmx, SYNCRIP, hnrnph1, tardbp, ptbp1, ptbp3, hnrnpll, ewsr1, ilf3, hnrnpl, fus, hnrnpdl, hnrnpd, hnrnpu, hnrnph3, dhx9, matr3, HNRNPM, hnrnpk, hnrnpa3, khdrbs1 -> RNA recognition motif
khdrbs2, scn3b-2, trim36, trpm4, SYT14, sorbs3 -> Mixed, incl. KHDRBS, Qua1 domain, and Phase 0 - rapid depolarisation
cirbp, hnrnpa2b1, hnrnpa1, pick1, elavl1, rbmx, SYNCRIP, hnrnph1, tardbp, ewsr1, ilf3, fus, hnrnpdl, hnrnpu, hnrnph3, dhx9, matr3, HNRNPM, hnrnpk, hnrnpa3, khdrbs1 -> Mixed, incl. Negative regulation of nuclear-transcribed mRNA catabolic process, deadenylation-dependent decay, and mRNA 3-UTR AU-rich region binding
lysmd1, lysmd3, LYSMD4, pcdh18, FAM174B, lysmd2 -> Lysin motif, and Protein of unknown function (DUF1180)
scnn1d, foxd4l1.2-2, nr3c1, fabp3, ASIC5, scnn1b, scnn1g, NR3C2, hsd11b2, serpina3, serpina1 -> Mixed, incl. Amiloride-sensitive sodium channel, and Steroid hormone binding
scnn1d, nr3c1, scnn1b, scnn1g, NR3C2, hsd11b2 -> Response to amiloride, and Steroid hormone binding
hnrnpa2b1, hnrnpa1, rbmx, tardbp, ewsr1, ilf3, fus, hnrnpu, dhx9, matr3, HNRNPM, hnrnpk, hnrnpa3, khdrbs1 -> Mixed, incl. Positive regulation of RNA export from nucleus, and Virion
foxd4l1.2-2, fabp3, ASIC5, serpina3, serpina1 -> Mixed, incl. Cytosolic fatty-acid binding, and Serpin family
hnrnpa1, rbmx, HNRNPM, hnrnpk, hnrnpa3 -> Mixed, incl. Paraspeckles, and Virion
or52d1, esm1, MSANTD1, ythdc2-2, kcnn2, LOC100488220, LOC100488070, ddrgk1, LOC100486026, LOC100486975 -> Mixed, incl. R3H domain, and Myb/SANT-like DNA-binding domain
esm1, MSANTD1, ythdc2-2, LOC100488070, ddrgk1 -> Mixed, incl. R3H domain, and Myb/SANT-like DNA-binding domain
bub1b-2, shank2, GRM5, grin3a, grin2d, ENSXETP00000008480, homer3, GRIN2B, RASAL3, homer1, dok1, p2rx7, LOC100490828, p2rx4, p2rx6, dlgap1, grin1, ENSXETP00000023590, P2RX1, p2rx5, rasa4, rpl27-2, chrna7, p2rx2, sf3a1-2, p2ry4, SHANK1, rasal2, GRIN3B, dlgap2, SHANK3, GRIN2C, LOC100491797, LOC100488596, SYNGAP1, GRM1, dlgap3, GRIN2A, homer2 -> Mixed, incl. Nucleotide receptor activity, and NMDA selective glutamate receptor complex
bub1b-2, grin3a, grin2d, GRIN2B, p2rx7, LOC100490828, p2rx4, p2rx6, grin1, ENSXETP00000023590, P2RX1, p2rx5, rpl27-2, chrna7, p2rx2, sf3a1-2, p2ry4, GRIN3B, GRIN2C, LOC100491797, GRIN2A -> ATP P2X receptor, and NMDA selective glutamate receptor complex
bub1b-2, grin3a, grin2d, GRIN2B, p2rx7, LOC100490828, p2rx4, grin1, P2RX1, p2rx5, rpl27-2, chrna7, GRIN3B, GRIN2C, GRIN2A -> NMDA selective glutamate receptor complex, and ATP P2X receptor
p2rx7, LOC100490828, p2rx4, P2RX1, p2rx5 -> ATP P2X receptor
grin3a, GRIN2B, grin1, GRIN3B, GRIN2A -> NMDA selective glutamate receptor complex
p2rx6, ENSXETP00000023590, p2rx2, p2ry4, LOC100491797 -> ATP P2X receptor, and Regulation of inositol trisphosphate biosynthetic process
shank2, GRM5, ENSXETP00000008480, homer3, RASAL3, homer1, dok1, dlgap1, rasa4, SHANK1, rasal2, dlgap2, SHANK3, LOC100488596, SYNGAP1, GRM1, dlgap3, homer2 -> Mixed, incl. Synaptic receptor adaptor activity, and Regulation of postsynaptic neurotransmitter receptor activity
shank2, GRM5, homer3, homer1, dlgap1, SHANK1, dlgap2, SHANK3, GRM1, dlgap3, homer2 -> Synaptic receptor adaptor activity, and Regulation of postsynaptic neurotransmitter receptor activity
dlgap1, SHANK1, dlgap2, SHANK3, dlgap3 -> Guanylate-kinase-associated protein (GKAP) protein, and Synaptic receptor adaptor activity
GRM5, homer3, homer1, GRM1, homer2 -> G protein-coupled glutamate receptor signaling pathway
ENSXETP00000008480, RASAL3, dok1, rasa4, SYNGAP1 -> Macrophage colony-stimulating factor signaling pathway, and GTPase-activator protein for Ras-like GTPases
CNIH3, nap1l4, gsg1l2, tra2b-2, LOC108644813, grip1, sybu, GRM2, cnih2, cnih4, SHISA3, gria2, tmem91, LOC100489237, ica1, cacng8, thra, ENSXETP00000029148, rab2b, gria1, FREM3, pick1-2, LOC105947257, kcnn1, GRIA4, gria3, shisa6, thrb, Grm4 -> Mixed, incl. AMPA glutamate receptor complex, and Cornichon
CNIH3, nap1l4, tra2b-2, grip1, sybu, GRM2, cnih2, cnih4, gria2, LOC100489237, ica1, cacng8, thra, rab2b, gria1, FREM3, pick1-2, LOC105947257, kcnn1, GRIA4, gria3, thrb, Grm4 -> Mixed, incl. AMPA glutamate receptor activity, and Cornichon
CNIH3, nap1l4, tra2b-2, grip1, sybu, cnih2, cnih4, gria2, ica1, cacng8, rab2b, gria1, FREM3, pick1-2, GRIA4, gria3 -> Mixed, incl. AMPA glutamate receptor activity, and Cornichon
CNIH3, nap1l4, tra2b-2, cnih2, cnih4, gria2, cacng8, gria1, GRIA4, gria3 -> AMPA glutamate receptor activity, and Cornichon
gria2, cacng8, gria1, GRIA4, gria3 -> AMPA glutamate receptor activity
hnrnpa2b1, tardbp, ewsr1, ilf3, fus, dhx9 -> Mixed, incl. DZF domain, and Triplex DNA binding
GRM2, LOC100489237, thra, LOC105947257, kcnn1, thrb, Grm4 -> Female courtship behavior, and G protein-coupled glutamate receptor activity
gsg1l2, LOC108644813, SHISA3, tmem91, ENSXETP00000029148, shisa6 -> Mixed, incl. Wnt and FGF inhibitory regulator, and Cysteine/serine-rich nuclear protein family
